Organism: Mycobacterium europaeum. Proteins placed by automatic annotation (unreviewed entries).

Member: UDP-glucose--hexose-1-phosphate uridylyltransferase (EC 2.7.7.12). Genes: BN000_02229 (A0A0U1DBV2)
  alpha-D-galactose 1-phosphate + UDP-alpha-D-glucose = alpha-D-glucose 1-phosphate + UDP-alpha-D-galactose [RHEA:13989]

Pathway: galactose metabolism (carbohydrate metabolism) in Mycobacterium europaeum.
